L-lysine biosynthesis via DAP pathway in Acidihalobacter yilgarnensis

Class: Amino-acid biosynthesis. Proteins placed by automatic annotation (unreviewed entries).

Sub-pathway: (S)-tetrahydrodipicolinate from L-aspartate
Step 1 of 4: aspartate kinase (EC 2.7.2.4). Genes: BI364_13365 (A0A1D8IQR4)
  L-aspartate + ATP = 4-phospho-L-aspartate + ADP [RHEA:23776]
Step 2 of 4: aspartate-semialdehyde dehydrogenase (EC 1.2.1.11). Genes: asd (BI364_05405, A0A1D8ILZ4)
  L-aspartate 4-semialdehyde + phosphate + NADP(+) = 4-phospho-L-aspartate + NADPH + H(+) [RHEA:24284]
Step 3 of 4: 4-hydroxy-tetrahydrodipicolinate synthase (EC 4.3.3.7). Genes: dapA (BI364_12015, A0A1D8IQ78)
  L-aspartate 4-semialdehyde + pyruvate = (2S,4S)-4-hydroxy-2,3,4,5-tetrahydrodipicolinate + H2O + H(+) [RHEA:34171]
Step 4 of 4: 4-hydroxy-tetrahydrodipicolinate reductase (EC 1.17.1.8). Genes: dapB (BI364_05700, A0A1D8IM80)
  (S)-2,3,4,5-tetrahydrodipicolinate + NAD(+) + H2O = (2S,4S)-4-hydroxy-2,3,4,5-tetrahydrodipicolinate + NADH + H(+) [RHEA:35323]
  (S)-2,3,4,5-tetrahydrodipicolinate + NADP(+) + H2O = (2S,4S)-4-hydroxy-2,3,4,5-tetrahydrodipicolinate + NADPH + H(+) [RHEA:35331]

Sub-pathway: LL-2,6-diaminopimelate from (S)-tetrahydrodipicolinate (succinylase route)
Step 1 of 3: 2,3,4,5-tetrahydropyridine-2,6-dicarboxylate N-succinyltransferase (EC 2.3.1.117). Genes: dapD (BI364_10750, A0A1D8IPN3)
  (S)-2,3,4,5-tetrahydrodipicolinate + succinyl-CoA + H2O = (S)-2-succinylamino-6-oxoheptanedioate + CoA [RHEA:17325]
Step 3 of 3: succinyl-diaminopimelate desuccinylase (EC 3.5.1.18). Genes: dapE (BI364_10765, A0A1D8IPF3)
  N-succinyl-(2S,6S)-2,6-diaminopimelate + H2O = (2S,6S)-2,6-diaminopimelate + succinate [RHEA:22608]

Sub-pathway: DL-2,6-diaminopimelate from LL-2,6-diaminopimelate
Step 1 of 1: diaminopimelate epimerase (EC 5.1.1.7). Genes: dapF (BI364_00170, A0A1D8IJM5)
  (2S,6S)-2,6-diaminopimelate = meso-2,6-diaminopimelate [RHEA:15393]

Sub-pathway: L-lysine from DL-2,6-diaminopimelate
Step 1 of 1: diaminopimelate decarboxylase (EC 4.1.1.20). Genes: lysA (BI364_00155, A0A1D8IJN0)
  meso-2,6-diaminopimelate + H(+) = L-lysine + CO2 [RHEA:15101]
